EMBL GEMs Tetrasphaera elongata Lp2: Exchange and demand reactions
Organism: Tetrasphaera elongata Lp2
117 reactions.

Boundary reactions, extracellular space, both ways: D-Glucose; H2O; H+; 2-Phosphoglycolate; 3-Methylbutanoic acid; L-alanine-D-glutamate-meso-2,6-diaminoheptanedioate; Chloride; L-Arabinose; Acetaldehyde; Choline; N-Acetylneuraminate; Phosphate; Riboflavin; Acetyl-cystine-bimane; Adenosine; Inosine; Ammonium; Adenine; Acetamide; L-Malate; D-Alanyl-D-alanine; D-Alanine; L-Glutamine; L-Threonine; L-Arginine; N-Acetyl-D-glucosamine(anhydrous)N-Acetylmuramic acid; Fe3+; L-Lysine; Ornithine; L-Aspartate; Arsenite; Arsenate; Potassium; L-Proline; Bimane; Benzoate; Calcium; Citrate; Magnesium; Mn2+; Co2+; Zinc; Succinate; CO2; Coenzyme A; Cytosine; Cu2+; O2; L-Glutamate; Deoxyadenosine; Decanoate (n-C10:0); D-Lactate; Deoxyribose; Fe2+; Enterochelin; Fe-enterobactin; Folate; Fumarate; Sn-Glycero-3-phosphoethanolamine; Reduced glutathione; D-Glucuronate; Glycerol 3-phosphate; D-Glyceraldehyde; Glycine betaine; (R)-Glycerate; Glycolate; Glycerol; Guanosine; Oxidized glutathione; Hydrogen peroxide; Guanine; Hydrogen sulfide; Protoheme; L-Histidine; 4-Hydroxyphenylacetate; Hypoxanthine; Indole 3 acetaldehyde; L-Lactate; Maltoheptaose; Two linked disacharide pentapeptide murein units (uncrosslinked, middle of chain); Two disacharide linked murein units, pentapeptide crosslinked tetrapeptide (A2pm->D-ala) (middle of chain); Two disacharide linked murein units, pentapeptide corsslinked tripeptide (A2pm->A2pm) (middle of chain); Three linked disacharide pentapeptide murein units (uncrosslinked, middle of chain); Three disacharide linked murein units (pentapeptide crosslinked tetrapeptide (A2pm->D-ala) tetrapeptide corsslinked tetrapeptide (A2pm->D-ala)) (middle of chain); Melibiose; Molybdate; Undecaprenyl-diphospho-N-acetylmuramoyl-(N-acetylglucosamine)-L-ala-D-glu-meso-2,6-diaminopimeloyl-D-ala-D-ala; Undecaprenyl diphosphate; Nitrite; UMP; Nitrate; Undecaprenyl diphosphate galactose-rhamnose-mannose-abequose-acetyl; Octanoate (n-C8:0); (R)-Pantothenate; Propionate (n-C3:0); L-Prolinylglycine; Pyridoxine; Sulfate; Urate; L-Tryptophan; Spermidine; Salmochelin-S4; D-Sorbitol; Sulfur; D-tartrate; L-tartrate; Thiamin; Trimethylamine; Trimethylamine N-oxide; Trehalose; Thiosulfate; Uracil; Xanthine; Xanthosine; D-Xylose.

Boundary reactions, cytosol, leaves the system: Bis-molybdopterin guanine dinucleotide; Siroheme.